Cell Envelope Biosynthesis in Cellulophaga tyrosinoxydans DSM 21164
Subsystem of EMBL GEMs Cellulophaga tyrosinoxydans DSM 21164, a genome-scale metabolic model of Cellulophaga tyrosinoxydans DSM 21164. It holds 106 reactions and 35 genes.
The model file names no subsystems; reactions are grouped by the subsystem or pathway that their identifiers have in BiGG, VMH, KEGG or MetaCyc, so a group may be only a fragment of its pathway.

reaction | equation | compartment | EC | gene rule | PMID
3-oxoacyl-[acyl-carrier-protein] reductase (n-C4:0) | Acetoacetyl-ACP + H+ + NADPH <-> (3R)-3-Hydroxyacyl-[acyl-carrier protein] + NADP+ | cytosol | 1.1.1.100 | WP_084060727.1 or WP_084060965.1 or WP_084061853.1 or WP_084061897.1 | -
3-hydroxyacyl-[acyl-carrier-protein] dehydratase (n-C4:0) | (3R)-3-Hydroxyacyl-[acyl-carrier protein] -> But-2-enoyl-[acyl-carrier protein] + H2O | cytosol | 4.2.1.58 | - | -
Enoyl-[acyl-carrier-protein] reductase (NADH) (n-C4:0) | But-2-enoyl-[acyl-carrier protein] + H+ + NADH -> Butyryl-ACP (n-C4:0ACP) + NAD+ | cytosol | 2.3.1.- | WP_084062056.1 or WP_084062762.1 | -
3-oxoacyl-[acyl-carrier-protein] synthase (n-C6:0) | Butyryl-ACP (n-C4:0ACP) + H+ + Malonyl-[acyl-carrier protein] -> 3-Oxohexanoyl-[acyl-carrier protein] + Acyl carrier protein + CO2 | cytosol | 2.3.1.86 | WP_084060242.1 or WP_084060299.1 | -
3-oxoacyl-[acyl-carrier-protein] reductase (n-C6:0) | 3-Oxohexanoyl-[acyl-carrier protein] + H+ + NADPH <-> (R)-3-Hydroxyhexanoyl-[acyl-carrier protein] + NADP+ | cytosol | 2.3.1.86 | WP_084060727.1 or WP_084060965.1 or WP_084061853.1 or WP_084061897.1 | -
3-hydroxyacyl-[acyl-carrier-protein] dehydratase (n-C6:0) | (R)-3-Hydroxyhexanoyl-[acyl-carrier protein] -> H2O + Trans-Hex-2-enoyl-[acyl-carrier protein] | cytosol | 4.2.1.59 | - | -
Enoyl-[acyl-carrier-protein] reductase (NADH) (n-C6:0) | H+ + NADH + Trans-Hex-2-enoyl-[acyl-carrier protein] -> Hexanoyl-ACP (n-C6:0ACP) + NAD+ | cytosol | 2.3.1.- | WP_084062056.1 or WP_084062762.1 | -
3-oxoacyl-[acyl-carrier-protein] synthase (n-C8:0) | H+ + Hexanoyl-ACP (n-C6:0ACP) + Malonyl-[acyl-carrier protein] -> 3-Oxooctanoyl-[acyl-carrier protein] + Acyl carrier protein + CO2 | cytosol | 2.3.1.86 | WP_084060242.1 or WP_084060299.1 | -
3-oxoacyl-[acyl-carrier-protein] reductase (n-C8:0) | 3-Oxooctanoyl-[acyl-carrier protein] + H+ + NADPH <-> (R)-3-Hydroxyoctanoyl-[acyl-carrier protein] + NADP+ | cytosol | 2.3.1.86 | WP_084060727.1 or WP_084060965.1 or WP_084061853.1 or WP_084061897.1 | -
3-hydroxyacyl-[acyl-carrier-protein] dehydratase (n-C8:0) | (R)-3-Hydroxyoctanoyl-[acyl-carrier protein] -> H2O + Trans-Oct-2-enoyl-[acyl-carrier protein] | cytosol | 4.2.1.59 | - | -
Enoyl-[acyl-carrier-protein] reductase (NADH) (n-C8:0) | H+ + NADH + Trans-Oct-2-enoyl-[acyl-carrier protein] -> NAD+ + Octanoyl-ACP (n-C8:0ACP) | cytosol | 2.3.1.- | WP_084062056.1 or WP_084062762.1 | -
3-oxoacyl-[acyl-carrier-protein] synthase (n-C10:0) | H+ + Malonyl-[acyl-carrier protein] + Octanoyl-ACP (n-C8:0ACP) -> 3-Oxodecanoyl-[acyl-carrier protein] + Acyl carrier protein + CO2 | cytosol | 2.3.1.86 | WP_084060242.1 or WP_084060299.1 | -
3-oxoacyl-[acyl-carrier-protein] reductase (n-C10:0) | 3-Oxodecanoyl-[acyl-carrier protein] + H+ + NADPH <-> (R)-3-Hydroxydecanoyl-[acyl-carrier protein] + NADP+ | cytosol | 2.3.1.86 | WP_084060727.1 or WP_084060965.1 or WP_084061853.1 or WP_084061897.1 | -
3-hydroxyacyl-[acyl-carrier-protein] dehydratase (n-C10:0) | (R)-3-Hydroxydecanoyl-[acyl-carrier protein] -> H2O + Trans-Dec-2-enoyl-[acyl-carrier protein] | cytosol | 4.2.1.59 | - | -
Enoyl-[acyl-carrier-protein] reductase (NADH) (n-C10:0) | H+ + NADH + Trans-Dec-2-enoyl-[acyl-carrier protein] -> Decanoyl-ACP (n-C10:0ACP) + NAD+ | cytosol | 2.3.1.- | WP_084062056.1 or WP_084062762.1 | -
3-oxoacyl-[acyl-carrier-protein] synthase (n-C12:0) | Decanoyl-ACP (n-C10:0ACP) + H+ + Malonyl-[acyl-carrier protein] -> 3-Oxododecanoyl-[acyl-carrier protein] + Acyl carrier protein + CO2 | cytosol | 2.3.1.86 | WP_084060242.1 or WP_084060299.1 | -
3-oxoacyl-[acyl-carrier-protein] reductase (n-C12:0) | 3-Oxododecanoyl-[acyl-carrier protein] + H+ + NADPH <-> (R)-3-Hydroxydodecanoyl-[acyl-carrier protein] + NADP+ | cytosol | 2.3.1.86 | WP_084060727.1 or WP_084060965.1 or WP_084061853.1 or WP_084061897.1 | -
3-hydroxyacyl-[acyl-carrier-protein] dehydratase (n-C12:0) | (R)-3-Hydroxydodecanoyl-[acyl-carrier protein] -> H2O + Trans-Dodec-2-enoyl-[acyl-carrier protein] | cytosol | 4.2.1.59 | - | -
Enoyl-[acyl-carrier-protein] reductase (NADH) (n-C12:0) | H+ + NADH + Trans-Dodec-2-enoyl-[acyl-carrier protein] -> Dodecanoyl-ACP (n-C12:0ACP) + NAD+ | cytosol | 2.3.1.- | WP_084062056.1 or WP_084062762.1 | -
3-oxoacyl-[acyl-carrier-protein] synthase (n-C14:0) | Dodecanoyl-ACP (n-C12:0ACP) + H+ + Malonyl-[acyl-carrier protein] -> 3-Oxotetradecanoyl-[acyl-carrier protein] + Acyl carrier protein + CO2 | cytosol | 2.3.1.86 | WP_084060242.1 or WP_084060299.1 | -
3-oxoacyl-[acyl-carrier-protein] reductase (n-C14:0) | 3-Oxotetradecanoyl-[acyl-carrier protein] + H+ + NADPH <-> (R)-3-Hydroxytetradecanoyl-[acyl-carrier protein] + NADP+ | cytosol | 2.3.1.86 | WP_084060727.1 or WP_084060965.1 or WP_084061853.1 or WP_084061897.1 | -
3-hydroxyacyl-[acyl-carrier-protein] dehydratase (n-C14:0) | (R)-3-Hydroxytetradecanoyl-[acyl-carrier protein] -> H2O + Trans-Tetradec-2-enoyl-[acyl-carrier protein] | cytosol | 4.2.1.59 | - | -
Enoyl-[acyl-carrier-protein] reductase (NADH) (n-C14:0) | H+ + NADH + Trans-Tetradec-2-enoyl-[acyl-carrier protein] -> Myristoyl-ACP (n-C14:0ACP) + NAD+ | cytosol | 2.3.1.- | WP_084062056.1 or WP_084062762.1 | -
3-oxoacyl-[acyl-carrier-protein] synthase (n-C16:0) | H+ + Malonyl-[acyl-carrier protein] + Myristoyl-ACP (n-C14:0ACP) -> 3-Oxohexadecanoyl-[acyl-carrier protein] + Acyl carrier protein + CO2 | cytosol | 2.3.1.86 | WP_084060242.1 or WP_084060299.1 | -
3-oxoacyl-[acyl-carrier-protein] reductase (n-C16:0) | 3-Oxohexadecanoyl-[acyl-carrier protein] + H+ + NADPH <-> R-3-hydroxypalmitoyl-[acyl-carrier protein] + NADP+ | cytosol | 2.3.1.86 | WP_084060727.1 or WP_084060965.1 or WP_084061853.1 or WP_084061897.1 | -
3-hydroxyacyl-[acyl-carrier-protein] dehydratase (n-C16:0) | R-3-hydroxypalmitoyl-[acyl-carrier protein] -> H2O + Trans-Hexadec-2-enoyl-[acyl-carrier protein] | cytosol | 4.2.1.59 | - | -
Enoyl-[acyl-carrier-protein] reductase (NADH) (n-C16:0) | H+ + NADH + Trans-Hexadec-2-enoyl-[acyl-carrier protein] -> NAD+ + Palmitoyl-ACP (n-C16:0ACP) | cytosol | 1.3.1.9 | WP_084062056.1 or WP_084062762.1 | -
3-oxoacyl-[acyl-carrier-protein] synthase (n-C18:0) | H+ + Malonyl-[acyl-carrier protein] + Palmitoyl-ACP (n-C16:0ACP) -> 3-Oxooctadecanoyl-[acyl-carrier protein] + Acyl carrier protein + CO2 | cytosol | 2.3.1.41 | WP_084060242.1 or WP_084060299.1 | -
3-oxoacyl-[acyl-carrier-protein] reductase (n-C18:0) | 3-Oxooctadecanoyl-[acyl-carrier protein] + H+ + NADPH <-> (R)-3-Hydroxyoctadecanoyl-[acyl-carrier protein] + NADP+ | cytosol | 1.1.1.100 | WP_084060727.1 or WP_084060965.1 or WP_084061853.1 or WP_084061897.1 | -
3-hydroxyacyl-[acyl-carrier-protein] dehydratase (n-C18:0) | (R)-3-Hydroxyoctadecanoyl-[acyl-carrier protein] -> H2O + Trans-octadec-2-enoyl-[acyl-carrier protein] | cytosol | 4.2.1.61 | - | -
Enoyl-[acyl-carrier-protein] reductase (NADH) (n-C18:0) | H+ + NADH + Trans-octadec-2-enoyl-[acyl-carrier protein] -> NAD+ + Octadecanoyl-ACP (n-C18:0ACP) | cytosol | 1.3.1.9 | WP_084062056.1 or WP_084062762.1 | -
Enoyl-[acyl-carrier-protein] reductase (NADPH) (n-C18:0) | H+ + NADPH + Trans-octadec-2-enoyl-[acyl-carrier protein] -> NADP+ + Octadecanoyl-ACP (n-C18:0ACP) | cytosol | 1.3.1.10 | WP_084062056.1 | -
Acyl-[acyl-carrier-protein] synthetase  (n-C14:1) | Acyl carrier protein + ATP + Tetradecenoate (n-C14:1) -> AMP + Diphosphate + Cis-tetradec-7-enoyl-[acyl-carrier protein] (n-C14:1) | cytosol | 6.2.1.20 | - | -
3-oxoacyl-[acyl-carrier-protein] synthase (n-C16:1) | H+ + Malonyl-[acyl-carrier protein] + Cis-tetradec-7-enoyl-[acyl-carrier protein] (n-C14:1) -> 3-oxo-cis-palm-9-eoyl-[acyl-carrier protein] + Acyl carrier protein + CO2 | cytosol | 2.3.1.41 | WP_084060242.1 or WP_084060299.1 | -
3-oxoacyl-[acyl-carrier-protein] reductase (n-C16:1) | 3-oxo-cis-palm-9-eoyl-[acyl-carrier protein] + H+ + NADPH -> (R)-3-hydroxy-cis-palm-9-eoyl-[acyl-carrier protein] + NADP+ | cytosol | 1.1.1.100 | WP_084060727.1 or WP_084060965.1 or WP_084061853.1 or WP_084061897.1 | -
3-hydroxyacyl-[acyl-carrier-protein] dehydratase (n-C16:1) | (R)-3-hydroxy-cis-palm-9-eoyl-[acyl-carrier protein] -> H2O + Trans-3-cis-9-palmitoleoyl-[acyl-carrier protein] | cytosol | 4.2.1.61 | - | -
Enoyl-[acyl-carrier-protein] reductase (NADH) (n-C16:1) | H+ + NADH + Trans-3-cis-9-palmitoleoyl-[acyl-carrier protein] -> Cis-hexadec-9-enoyl-[acyl-carrier protein] (n-C16:1) + NAD+ | cytosol | 1.3.1.9 | WP_084062056.1 or WP_084062762.1 | -
3-oxoacyl-[acyl-carrier-protein] synthase (n-C18:1) | H+ + Cis-hexadec-9-enoyl-[acyl-carrier protein] (n-C16:1) + Malonyl-[acyl-carrier protein] -> 3-oxo-cis-vacc-11-enoyl-[acyl-carrier protein] + Acyl carrier protein + CO2 | cytosol | 2.3.1.179 | WP_084060242.1 or WP_084060299.1 | -
3-oxoacyl-[acyl-carrier-protein] reductase (n-C18:1) | 3-oxo-cis-vacc-11-enoyl-[acyl-carrier protein] + H+ + NADPH -> (R)-3-hydroxy-cis-vacc-11-enoyl-[acyl-carrier protein] + NADP+ | cytosol | 1.1.1.100 | WP_084060727.1 or WP_084060965.1 or WP_084061853.1 or WP_084061897.1 | -
3-hydroxyacyl-[acyl-carrier-protein] dehydratase (n-C18:1) | (R)-3-hydroxy-cis-vacc-11-enoyl-[acyl-carrier protein] -> H2O + Trans-3-cis-11-vacceoyl-[acyl-carrier protein] | cytosol | 4.2.1.61 | - | -
Enoyl-[acyl-carrier-protein] reductase (NADH) (n-C18:1) | H+ + NADH + Trans-3-cis-11-vacceoyl-[acyl-carrier protein] -> NAD+ + Cis-octadec-11-enoyl-[acyl-carrier protein] (n-C18:1) | cytosol | 1.3.1.9 | WP_084062056.1 or WP_084062762.1 | -
Enoyl-[acyl-carrier-protein] reductase (NADPH) (n-C18:1) | H+ + NADPH + Trans-3-cis-11-vacceoyl-[acyl-carrier protein] -> NADP+ + Cis-octadec-11-enoyl-[acyl-carrier protein] (n-C18:1) | cytosol | 1.3.1.10 | WP_084062056.1 | -
Acyl-[acyl-carrier-protein] synthetase  (n-C8:0) | Acyl carrier protein + ATP + Octanoate (n-C8:0) -> AMP + Octanoyl-ACP (n-C8:0ACP) + Diphosphate | cytosol | 6.2.1. | - | -
Fatty-acyl-ACP hydrolase | H2O + Octanoyl-ACP (n-C8:0ACP) -> Acyl carrier protein + H+ + Octanoate (n-C8:0) | cytosol | 3.1.2.21 | WP_084061714.1 | -
Fatty-acyl-ACP hydrolase | H2O + Cis-hexadec-9-enoyl-[acyl-carrier protein] (n-C16:1) -> Acyl carrier protein + H+ + Hexadecenoate (n-C16:1) | cytosol | 3.1.2.14 | WP_084061714.1 | -
Enoyl-[acyl-carrier-protein] reductase (NADPH) (n-C16:1) | H+ + NADPH + Trans-3-cis-9-palmitoleoyl-[acyl-carrier protein] -> Cis-hexadec-9-enoyl-[acyl-carrier protein] (n-C16:1) + NADP+ | cytosol | 1.3.1.10 | WP_084062056.1 | -
Fatty-acyl-ACP hydrolase | H2O + Cis-tetradec-7-enoyl-[acyl-carrier protein] (n-C14:1) -> Acyl carrier protein + H+ + Tetradecenoate (n-C14:1) | cytosol | 3.1.2.14 | WP_084061714.1 | -
Fatty-acyl-ACP hydrolase | H2O + Palmitoyl-ACP (n-C16:0ACP) -> Acyl carrier protein + H+ + Hexadecanoate (n-C16:0) | cytosol | 3.1.2.14 | WP_084061714.1 | -
Enoyl-[acyl-carrier-protein] reductase (NADPH) (n-C16:0) | H+ + NADPH + Trans-Hexadec-2-enoyl-[acyl-carrier protein] -> NADP+ + Palmitoyl-ACP (n-C16:0ACP) | cytosol | 1.3.1.10 | WP_084062056.1 | -
Fatty-acyl-ACP hydrolase | H2O + Myristoyl-ACP (n-C14:0ACP) -> Acyl carrier protein + H+ + Tetradecanoate (n-C14:0) | cytosol | 3.1.2.14 | WP_084061714.1 | -
Enoyl-[acyl-carrier-protein] reductase (NADPH) (n-C14:0) | H+ + NADPH + Trans-Tetradec-2-enoyl-[acyl-carrier protein] -> Myristoyl-ACP (n-C14:0ACP) + NADP+ | cytosol | 2.3.1.86 | WP_084062056.1 | -
Enoyl-[acyl-carrier-protein] reductase (NADPH) (n-C12:0) | H+ + NADPH + Trans-Dodec-2-enoyl-[acyl-carrier protein] -> Dodecanoyl-ACP (n-C12:0ACP) + NADP+ | cytosol | 2.3.1.86 | WP_084062056.1 | -
Enoyl-[acyl-carrier-protein] reductase (NADPH) (n-C10:0) | H+ + NADPH + Trans-Dec-2-enoyl-[acyl-carrier protein] -> Decanoyl-ACP (n-C10:0ACP) + NADP+ | cytosol | 2.3.1.86 | WP_084062056.1 | -
Trans-2-decenoyl-ACP isomerase | Trans-Dec-2-enoyl-[acyl-carrier protein] <-> Cis-dec-3-enoyl-[acyl-carrier protein] (n-C10:1) | cytosol | - | - | -
3-oxoacyl-[acyl-carrier-protein] synthase (n-C12:1) | Cis-dec-3-enoyl-[acyl-carrier protein] (n-C10:1) + H+ + Malonyl-[acyl-carrier protein] -> 3-oxo-cis-dodec-5-enoyl-[acyl-carrier protein] + Acyl carrier protein + CO2 | cytosol | 2.3.1.41 | WP_084060242.1 or WP_084060299.1 | -
3-oxoacyl-[acyl-carrier-protein] reductase (n-C12:1) | 3-oxo-cis-dodec-5-enoyl-[acyl-carrier protein] + H+ + NADPH -> (R)-3-hydroxy-cis-dodec-5-enoyl-[acyl-carrier protein] + NADP+ | cytosol | 1.1.1.100 | WP_084060727.1 or WP_084060965.1 or WP_084061853.1 or WP_084061897.1 | -
3-hydroxyacyl-[acyl-carrier-protein] dehydratase (n-C12:1) | (R)-3-hydroxy-cis-dodec-5-enoyl-[acyl-carrier protein] -> H2O + Trans-3-cis-5-dodecenoyl-[acyl-carrier protein] | cytosol | 4.2.1.61 | - | -
Enoyl-[acyl-carrier-protein] reductase (NADH) (n-C12:1) | H+ + NADH + Trans-3-cis-5-dodecenoyl-[acyl-carrier protein] -> Cis-dodec-5-enoyl-[acyl-carrier protein] (n-C12:1) + NAD+ | cytosol | 1.3.1.9 | WP_084062056.1 or WP_084062762.1 | -
3-oxoacyl-[acyl-carrier-protein] synthase (n-C14:1) | Cis-dodec-5-enoyl-[acyl-carrier protein] (n-C12:1) + H+ + Malonyl-[acyl-carrier protein] -> 3-oxo-cis-myristol-7-eoyl-[acyl-carrier protein] + Acyl carrier protein + CO2 | cytosol | 2.3.1.41 | WP_084060242.1 or WP_084060299.1 | -
3-oxoacyl-[acyl-carrier-protein] reductase (n-C14:1) | 3-oxo-cis-myristol-7-eoyl-[acyl-carrier protein] + H+ + NADPH -> (R)-3-hydroxy-cis-myristol-7-eoyl-[acyl-carrier protein] + NADP+ | cytosol | 1.1.1.100 | WP_084060727.1 or WP_084060965.1 or WP_084061853.1 or WP_084061897.1 | -
3-hydroxyacyl-[acyl-carrier-protein] dehydratase (n-C14:1) | (R)-3-hydroxy-cis-myristol-7-eoyl-[acyl-carrier protein] -> H2O + Trans-3-cis-7-myristoleoyl-[acyl-carrier protein] | cytosol | 4.2.1.61 | - | -
Enoyl-[acyl-carrier-protein] reductase (NADH) (n-C14:1) | H+ + NADH + Trans-3-cis-7-myristoleoyl-[acyl-carrier protein] -> NAD+ + Cis-tetradec-7-enoyl-[acyl-carrier protein] (n-C14:1) | cytosol | 1.3.1.9 | WP_084062056.1 or WP_084062762.1 | -
Enoyl-[acyl-carrier-protein] reductase (NADPH) (n-C14:1) | H+ + NADPH + Trans-3-cis-7-myristoleoyl-[acyl-carrier protein] -> NADP+ + Cis-tetradec-7-enoyl-[acyl-carrier protein] (n-C14:1) | cytosol | 1.3.1.10 | WP_084062056.1 | -
Enoyl-[acyl-carrier-protein] reductase (NADPH) (n-C12:1) | H+ + NADPH + Trans-3-cis-5-dodecenoyl-[acyl-carrier protein] -> Cis-dodec-5-enoyl-[acyl-carrier protein] (n-C12:1) + NADP+ | cytosol | 1.3.1.10 | WP_084062056.1 | -
Enoyl-[acyl-carrier-protein] reductase (NADPH) (n-C8:0) | H+ + NADPH + Trans-Oct-2-enoyl-[acyl-carrier protein] -> NADP+ + Octanoyl-ACP (n-C8:0ACP) | cytosol | 2.3.1.86 | WP_084062056.1 | -
Enoyl-[acyl-carrier-protein] reductase (NADPH) (n-C6:0) | H+ + NADPH + Trans-Hex-2-enoyl-[acyl-carrier protein] -> Hexanoyl-ACP (n-C6:0ACP) + NADP+ | cytosol | 2.3.1.86 | WP_084062056.1 | -
Enoyl-[acyl-carrier-protein] reductase (NADPH) (n-C4:0) | But-2-enoyl-[acyl-carrier protein] + H+ + NADPH -> Butyryl-ACP (n-C4:0ACP) + NADP+ | cytosol | 2.3.1.86 | WP_084062056.1 | -
D-alanine-D-alanine ligase (reversible) | 2 D-Alanine + ATP <-> ADP + D-Alanyl-D-alanine + H+ + Phosphate | cytosol | 6.3.2.4 | WP_084059310.1 | -
UDP-N-acetylmuramoyl-L-alanyl-D-glutamyl-meso-2,6-diaminopimeloyl-D-alanyl-D-alanine synthetase | D-Alanyl-D-alanine + ATP + UDP-N-acetylmuramoyl-L-alanyl-D-gamma-glutamyl-meso-2,6-diaminopimelate -> ADP + H+ + Phosphate + UDP-N-acetylmuramoyl-L-alanyl-D-glutamyl-meso-2,6-diaminopimeloyl-D-alanyl-D-alanine | cytosol | 6.3.2.10 | WP_084061643.1 | -
Phospho-N-acetylmuramoyl-pentapeptide-transferase (meso-2,6-diaminopimelate) | Undecaprenyl phosphate + UDP-N-acetylmuramoyl-L-alanyl-D-glutamyl-meso-2,6-diaminopimeloyl-D-alanyl-D-alanine -> Undecaprenyl-diphospho-N-acetylmuramoyl-L-alanyl-D-glutamyl-meso-2,6-diaminopimeloyl-D-alanyl-D-alanine + UMP | cytosol | 2.7.8.13 | WP_084059414.1 | -
UDP-N-acetylglucosamine-N-acetylmuramyl-(pentapeptide)pyrophosphoryl-undecaprenol N-acetylglucosamine transferase | UDP-N-acetyl-D-glucosamine + Undecaprenyl-diphospho-N-acetylmuramoyl-L-alanyl-D-glutamyl-meso-2,6-diaminopimeloyl-D-alanyl-D-alanine -> H+ + Undecaprenyl-diphospho-N-acetylmuramoyl-(N-acetylglucosamine)-L-ala-D-glu-meso-2,6-diaminopimeloyl-D-ala-D-ala + UDP | cytosol | 2.4.1.227 | WP_084059411.1 | -
Fatty-acid-CoA thioesterase (hexadecanoate) | H2O + Palmitoyl-CoA (n-C16:0CoA) -> CoA + H+ + Hexadecanoate (n-C16:0) | cytosol | 3.1.2.22 | WP_084060079.1 | -
Fatty-acid-CoA ligase (dodecanoate transport via vectoral Co-A coupling) | ATP [cytosol] + CoA [cytosol] + Dodecanoate (n-C12:0) [periplasm] + H+ [periplasm] -> AMP [cytosol] + Dodecanoyl-CoA (n-C12:0CoA) [cytosol] + H+ [cytosol] + Diphosphate [cytosol] | several | - | - | -
Fatty-acid-CoA ligase (tetradecanoate transport via vectoral Co-A coupling) | ATP [cytosol] + CoA [cytosol] + H+ [periplasm] + Tetradecanoate (n-C14:0) [periplasm] -> AMP [cytosol] + H+ [cytosol] + Diphosphate [cytosol] + Tetradecanoyl-CoA (n-C14:0CoA) [cytosol] | several | - | - | -
Fatty-acid-CoA thioesterase (tetradecanoate) | H2O + Tetradecanoyl-CoA (n-C14:0CoA) -> CoA + H+ + Tetradecanoate (n-C14:0) | cytosol | 3.1.2.2 | WP_084060079.1 | -
Fatty-acid-CoA ligase (tetradecenoate transport via vectoral Co-A coupling) | ATP [cytosol] + CoA [cytosol] + H+ [periplasm] + Tetradecenoate (n-C14:1) [periplasm] -> AMP [cytosol] + H+ [cytosol] + Diphosphate [cytosol] + Tetradecenoyl-CoA (n-C14:1CoA) [cytosol] | several | - | - | -
Fatty-acid-CoA ligase (hexadecenoate transport via vectoral Co-A coupling) | ATP [cytosol] + CoA [cytosol] + H+ [periplasm] + Hexadecenoate (n-C16:1) [periplasm] -> AMP [cytosol] + H+ [cytosol] + Hexadecenoyl-CoA (n-C16:1CoA) [cytosol] + Diphosphate [cytosol] | several | - | - | -
Fatty-acid-CoA thioesterase (hexadecenoate) | H2O + Hexadecenoyl-CoA (n-C16:1CoA) -> CoA + H+ + Hexadecenoate (n-C16:1) | cytosol | - | WP_084060079.1 | -
Fatty-acid-CoA ligase (octadecanoate transport via vectoral Co-A coupling) | ATP [cytosol] + CoA [cytosol] + H+ [periplasm] + Octadecanoate (n-C18:0) [periplasm] -> AMP [cytosol] + H+ [cytosol] + Diphosphate [cytosol] + Stearoyl-CoA (n-C18:0CoA) [cytosol] | several | - | - | -
Fatty-acid-CoA ligase (octadecenoate transport via vectoral Co-A coupling) | ATP [cytosol] + CoA [cytosol] + H+ [periplasm] + Octadecenoate (n-C18:1) [periplasm] -> AMP [cytosol] + H+ [cytosol] + Octadecenoyl-CoA (n-C18:1CoA) [cytosol] + Diphosphate [cytosol] | several | - | - | -
Glucosamine-1-phosphate N-acetyltransferase | Acetyl-CoA + D-Glucosamine 1-phosphate -> N-Acetyl-D-glucosamine 1-phosphate + CoA + H+ | cytosol | 2.3.1.157 | WP_084063050.1 or WP_084063167.1 | -
UDP-N-acetylglucosamine diphosphorylase | N-Acetyl-D-glucosamine 1-phosphate + H+ + UTP -> Diphosphate + UDP-N-acetyl-D-glucosamine | cytosol | 2.7.7.23 | WP_084063050.1 or WP_084063167.1 | -
UDP-N-acetylglucosamine 1-carboxyvinyltransferase | Phosphoenolpyruvate + UDP-N-acetyl-D-glucosamine -> Phosphate + UDP-N-acetyl-3-O-(1-carboxyvinyl)-D-glucosamine | cytosol | 2.5.1.7 | WP_084061015.1 | -
UDP-N-acetylenolpyruvoylglucosamine reductase | H+ + NADPH + UDP-N-acetyl-3-O-(1-carboxyvinyl)-D-glucosamine -> NADP+ + UDP-N-acetylmuramate | cytosol | 1.3.1.98 | WP_084059331.1 | -
UDP-N-acetylmuramoyl-L-alanine synthetase | L-Alanine + ATP + UDP-N-acetylmuramate -> ADP + H+ + Phosphate + UDP-N-acetylmuramoyl-L-alanine | cytosol | 6.3.2.8 | WP_084059410.1 | -
UDP-N-acetylmuramoyl-L-alanyl-D-glutamate synthetase | ATP + D-Glutamate + UDP-N-acetylmuramoyl-L-alanine -> ADP + H+ + Phosphate + UDP-N-acetylmuramoyl-L-alanyl-D-glutamate | cytosol | 6.3.2.9 | WP_084059413.1 | -
UDP-N-acetylmuramoyl-L-alanyl-D-glutamyl-meso-2,6-diaminopimelate synthetase | Meso-2,6-Diaminoheptanedioate + ATP + UDP-N-acetylmuramoyl-L-alanyl-D-glutamate -> ADP + H+ + Phosphate + UDP-N-acetylmuramoyl-L-alanyl-D-gamma-glutamyl-meso-2,6-diaminopimelate | cytosol | 6.3.2.13 | WP_084059415.1 | -
Alpha-D-glucose cytidylyltransferase | CTP + D-Glucose 1-phosphate + H+ <-> Diphosphate + CDP-glucose | cytosol | 2.7.7.33 | - | -
CDP glucose 4 6 dehydratase | CDP-glucose -> H2O + CDP-4-dehydro-6-deoxy-D-glucose | cytosol | 4.2.1.45 | - | -
CDP 4 dehydro 6 deoxyglucose reductase | H+ + NADH + CDP-4-dehydro-6-deoxy-D-glucose -> H2O + NAD+ + CDP-4-dehydro-3-6-dideoxy-D-glucose | cytosol | - | - | -
CDP abequose synthase | H+ + NADH + CDP-4-dehydro-3-6-dideoxy-D-glucose -> NAD+ + CDP-abequose | cytosol | - | - | -
Glucose-1-phosphate thymidylyltransferase | DTTP + D-Glucose 1-phosphate + H+ -> DTDPglucose + Diphosphate | cytosol | 2.7.7.24 | WP_084060714.1 | -
DTDPglucose 4,6-dehydratase | DTDPglucose -> DTDP-4-dehydro-6-deoxy-D-glucose + H2O | cytosol | 4.2.1.46 | WP_084060024.1 | -
DTDP-4-dehydrorhamnose 3,5-epimerase | DTDP-4-dehydro-6-deoxy-D-glucose -> DTDP-4-dehydro-6-deoxy-L-mannose | cytosol | 5.1.3.13 | WP_084060025.1 | -
DTDP-4-dehydrorhamnose reductase | DTDP-4-dehydro-6-deoxy-L-mannose + H+ + NADPH -> DTDP-L-rhamnose + NADP+ | cytosol | 1.1.1.133 | WP_084060026.1 | -
UTP-glucose-1-phosphate uridylyltransferase (irreversible) | D-Glucose 1-phosphate + H+ + UTP -> Diphosphate + UDPglucose | cytosol | 2.7.7.9 | WP_084060070.1 | -
UDPglucose 6-dehydrogenase | H2O + 2 NAD+ + UDPglucose -> 3 H+ + 2 NADH + UDP-D-glucuronate | cytosol | 1.1.1.22 | WP_084061075.1 | -
Glutamine-fructose-6-phosphate transaminase | D-Fructose 6-phosphate + L-Glutamine -> D-Glucosamine 6-phosphate + L-Glutamate | cytosol | 2.6.1.16 | WP_084060409.1 | -
Phosphoglucosamine mutase | D-Glucosamine 1-phosphate <-> D-Glucosamine 6-phosphate | cytosol | 5.4.2.10 | - | -
Glutamate racemase | D-Glutamate <-> L-Glutamate | cytosol | 5.1.1.3 | WP_084059479.1 | -
O-antigen Acetyl-Transferase | Acetyl-CoA + Undecaprenyl diphosphate galactose-rhamnose-mannose-abequose -> CoA + Undecaprenyl diphosphate galactose-rhamnose-mannose-abequose-acetyl | cytosol | - | - | -
Undecaprenyl-diphosphatase | H2O + Undecaprenyl diphosphate -> H+ + Phosphate + Undecaprenyl phosphate | cytosol | - | WP_084060471.1 | -
Undecaprenyl phosphate 4-amino-4-deoxy L-arabinose synthase | Undecaprenyl phosphate + Uridine 5''-diphospho-{beta}-4-deoxy-4-amino-L-arabinose -> Undecaprenyl phosphate-4-amino-4-deoxy-L-arabinose + UDP | cytosol | - | WP_084060576.1 or WP_084061840.1 or WP_084063055.1 | -
Undecaprenyl-diphosphatase (periplasm) | H2O + Undecaprenyl diphosphate -> H+ + Phosphate + Undecaprenyl phosphate | extracellular space | - | WP_084060471.1 | -
GDP-mannose phyrophosphatase | GDP-D-mannose + H2O -> GMP + 2 H+ + D-Mannose 1-phosphate | cytosol | 3.6.1.21 | WP_084061973.1 | -
Mannose-1-phosphate guanylyltransferase (GDP) | GDP + H+ + D-Mannose 1-phosphate -> GDP-D-mannose + Phosphate | cytosol | 2.7.7.22 | WP_084061634.1 | -

Genes: WP_084060727.1, WP_084060965.1, WP_084061853.1, WP_084061897.1, WP_084060242.1, WP_084060299.1, WP_084059310.1, WP_084062056.1, WP_084062762.1, WP_084061714.1, WP_084060079.1, WP_084063050.1, WP_084063167.1, WP_084060714.1, WP_084060070.1, WP_084061973.1, WP_084060409.1, WP_084059479.1, WP_084061634.1, WP_084059414.1, WP_084060025.1, WP_084060026.1, WP_084060024.1, WP_084059415.1, WP_084061015.1, WP_084059411.1, WP_084059413.1, WP_084059410.1, WP_084059331.1, WP_084060471.1, WP_084061075.1, WP_084061643.1, WP_084060576.1, WP_084061840.1, WP_084063055.1